Organism: Shuttleworthella satelles DSM 14600. Proteins placed by automatic annotation (unreviewed entries).

Sub-pathway: XMP from xanthine
Step 1 of 1: xanthine phosphoribosyltransferase (EC 2.4.2.22). Genes: xpt (GCWU000342_01119, C4GB18)
  XMP + diphosphate = xanthine + 5-phospho-alpha-D-ribose 1-diphosphate [RHEA:10800]

Pathway: XMP biosynthesis via salvage pathway (purine metabolism) in Shuttleworthella satelles DSM 14600.
